5-phospho-alpha-D-ribose 1-diphosphate biosynthesis in Paenibacillus lemnae

Class: Metabolic intermediate biosynthesis. Proteins placed by automatic annotation (unreviewed entries).

Sub-pathway: 5-phospho-alpha-D-ribose 1-diphosphate from D-ribose 5-phosphate (route I)
Step 1 of 1: ribose-phosphate diphosphokinase (EC 2.7.6.1). Genes: prs (HII30_15640, A0A848M9A9), prs (HII30_18430, A0A848MCH7)
  D-ribose 5-phosphate + ATP = 5-phospho-alpha-D-ribose 1-diphosphate + AMP + H(+) [RHEA:15609]

Not placed at a step:
Member: phosphopentomutase (EC 5.4.2.7). Genes: deoB (HII30_19475, A0A848MB91)
  alpha-D-ribose 1-phosphate = D-ribose 5-phosphate [RHEA:18793]
  2-deoxy-alpha-D-ribose 1-phosphate = 2-deoxy-D-ribose 5-phosphate [RHEA:27658]
Member: phosphopentomutase (EC 5.4.2.7). Genes: deoB (HII30_14200, A0A848MBV1)
  2-deoxy-alpha-D-ribose 1-phosphate = 2-deoxy-D-ribose 5-phosphate [RHEA:27658]
  alpha-D-ribose 1-phosphate = D-ribose 5-phosphate [RHEA:18793]
